Organism: Oropetium thomaeum
Source: MapMan bin assignment (PLAZA 5.0)

Genes assigned to this bin (1):
- Ot_Chr9_g13904

MapMan bin: Vesicle trafficking > post-Golgi trafficking > clathrin coated vesicle (CCV) machinery > TPLATE cargo co-adaptor complex > component TML
Identifier: 22.3.1.7.2
Parent bin: Vesicle trafficking > post-Golgi trafficking > clathrin coated vesicle (CCV) machinery > TPLATE cargo co-adaptor complex
